Organism: Penicillium decumbens. Proteins placed by automatic annotation (unreviewed entries).

Sub-pathway: (S)-dihydroorotate from bicarbonate
Step 2 of 3: aspartate carbamoyltransferase (EC 2.1.3.2); carbamoyl-phosphate synthase (glutamine-hydrolyzing) (EC 6.3.5.5); carbamoyl-phosphate synthase (ammonia) (EC 6.3.4.16); glutaminase (EC 3.5.1.2). Genes: PENDEC_c004G00700 (A0A1V6PHL7)
  carbamoyl phosphate + L-aspartate = N-carbamoyl-L-aspartate + phosphate + H(+) [RHEA:20013]
  hydrogencarbonate + L-glutamine + 2 ATP + H2O = carbamoyl phosphate + L-glutamate + 2 ADP + phosphate + 2 H(+) [RHEA:18633]
  hydrogencarbonate + NH4(+) + 2 ATP = carbamoyl phosphate + 2 ADP + phosphate + 2 H(+) [RHEA:18029]
  L-glutamine + H2O = L-glutamate + NH4(+) [RHEA:15889]

Sub-pathway: orotate from (S)-dihydroorotate (quinone route)
Step 1 of 1: dihydroorotate dehydrogenase (quinone) (EC 1.3.5.2). Genes: PENDEC_c007G00219 (A0A1V6PFI4)
  (S)-dihydroorotate + a quinone = orotate + a quinol [RHEA:30187]

Sub-pathway: UMP from orotate
Step 1 of 2: orotate phosphoribosyltransferase (EC 2.4.2.10). Genes: PENDEC_c007G06341 (A0A1V6PG85)
  orotidine 5'-phosphate + diphosphate = orotate + 5-phospho-alpha-D-ribose 1-diphosphate [RHEA:10380]

Not placed at a step:
Other members. Genes: PENDEC_c036G03143 (A0A1V6NUV3)

Pathway: UMP biosynthesis via de novo pathway (pyrimidine metabolism) in Penicillium decumbens.
